One subsystem of 463014.3 (emmamglass/ProbioticsAndWomensHealth), a genome-scale metabolic model of Bordetella flabilis: 42 reactions and 74 genes.
The model file names no subsystems; reactions are grouped by the subsystem or pathway that their identifiers have in BiGG, VMH, KEGG or MetaCyc, so a group may be only a fragment of its pathway.
The model names genes by KEGG entries, such as crs:FQB35_12790. These are probably homologs, not this organism's own genes.

1. Creatinine amidohydrolase, EC 3.5.2.10
   Creatinine + H2O <=> Creatine  (cytosol)
   Genes: crs:FQB35_12790

2. ARGDC, EC 4.1.1.19
   L-Arginine + H+ <=> Agmatine + CO2  (cytosol)
   Genes: bfz:BAU07_02625

3. Agmatinase, EC 3.5.3.11
   H2O + Agmatine => Urea + Putrescine  (cytosol)
   Genes: ret:RHE_CH02143

4. Urea:carbon-dioxide ligase (ADP-forming), EC 6.3.4.6
   Urea + ATP + H2CO3 <=> ADP + Phosphate + H+ + Allophanate  (cytosol)
   Genes: hadh:FRZ61_06650 or htq:FRZ44_06530

5. Urea-1-carboxylate amidohydrolase, EC 3.5.1.54
   Allophanate + H2O + 3 H+ => 2 CO2 + 2 NH3  (cytosol)
   Genes: ndp:E2C04_14660 or psb:Psyr_2720 or rru:Rru_A1505

6. ARGINASE-RXN, EC 3.5.3.1
   H2O + L-Arginine <=> Ornithine + Urea  (cytosol)
   Genes: bfz:BAU07_11635

7. 2-N-acetyl-L-ornithine:L-glutamate N-acetyltransferase, EC 2.3.1.35
   N-Acetylornithine + L-Glutamate <=> Ornithine + N-Acetyl-L-glutamate  (cytosol)
   Genes: bfz:BAU07_23010

8. 2-N-acetyl-L-ornithine amidohydrolase, EC 3.5.1.14, 3.5.1.16
   H2O + N-Acetylornithine <=> Acetate + Ornithine  (cytosol)
   Genes: bfz:BAU07_18335 or kbs:EPA93_17945

9. N-acetyl-L-citrulline amidohydrolase, EC 3.5.1.16
   N-Acetyl-L-citrulline + H2O <=> Citrulline + Acetate  (cytosol)
   Genes: bfz:BAU07_18335 or kbs:EPA93_17945

10. Carbamoyl-phosphate:L-ornithine carbamoyltransferase, EC 2.1.3.3
   Ornithine + Carbamoylphosphate => Phosphate + H+ + Citrulline  (cytosol)
   Genes: rgn:RGna_12855 or bfz:BAU07_09755

11. L-Ornithine Ammonia-Lyase (Cyclizing; L-Proline-Forming), EC 4.3.1.12
   Ornithine => L-Proline + NH3  (cytosol)
   Genes: bfz:BAU07_09965 or bfz:BAU07_19860

12. Proline Racemase, EC 5.1.1.4
   L-Proline => D-Proline  (cytosol)
   Genes: apra:G3A50_09720 or hdi:HDIA_0807 or bfz:BAU07_12195

13. 1-pyrroline-5-carboxylate reductase, EC 1.5.1.2
   NADP + L-Proline <=> NADPH + 2 H+ + 1-Pyrroline-5-carboxylate  (cytosol)
   Genes: bfz:BAU07_11670

14. 1-pyrroline-5-carboxylate reductase, EC 1.5.1.2
   NAD + L-Proline <=> NADH + 2 H+ + 1-Pyrroline-5-carboxylate  (cytosol)
   Genes: bfz:BAU07_11670

15. ACETYLGLUTKIN-RXN, EC 2.7.2.8
   ATP + N-Acetyl-L-glutamate <=> ADP + n-acetylglutamyl-phosphate  (cytosol)
   Genes: bfz:BAU07_24115

16. N-Acetyl-G-Glutamyl-Phosphate Reductase, Irreversible, Mitochondrial, EC 1.2.1.38
   n-acetylglutamyl-phosphate + NADPH + H+ <=> 2-Acetamido-5-oxopentanoate + NADP + Phosphate  (cytosol)
   Genes: bfz:BAU07_18740 or bfz:BAU07_22655

17. 2-N-acetyl-L-ornithine:2-oxoglutarate 5-aminotransferase, EC 2.6.1.11
   2-Oxoglutarate + N-Acetylornithine <=> L-Glutamate + 2-Acetamido-5-oxopentanoate  (cytosol)
   Genes: bfz:BAU07_00370

18. Amino-Acid N-Acetyltransferase, EC 2.3.1.1
   Acetyl-CoA + L-Glutamate => N-Acetyl-L-glutamate + CoA + H+  (cytosol)
   Genes: bfz:BAU07_09220 or haf:C8233_13320 or bfz:BAU07_23010 or plak:A1s21155_06140 or odi:ODI_R2755 or aex:Astex_3822 or bbm:BN115_0004

19. L-Glutamate 5-semialdehyde:NAD+ oxidoreductase, EC 1.2.1.88, 1.5.1.12
   H2O + NAD + L-Glutamate5-semialdehyde <=> NADH + L-Glutamate + 2 H+  (cytosol)
   Genes: bfz:BAU07_09910 or bsm:BSM4216_3042

20. L-erythro-4-Hydroxyglutamate:2-oxoglutarate aminotransferase, EC 2.6.1.1, 2.6.1.23
   (2S,4R)-2-amino-4-hydroxypentanedioate + 2-Oxoglutarate <=> (2R)-2-hydroxy-4-oxopentanedioate + L-Glutamate  (cytosol)
   Genes: bfz:BAU07_20695 or hje:HacjB3_02670 or bfz:BAU07_23435 or bfz:BAU07_21180 or bfz:BAU07_03700

21. ATP-L-glutamate 5-phosphotransferase, EC 2.7.2.11
   ATP + L-Glutamate <=> ADP + L-Glutamyl 5-phosphate  (cytosol)
   Genes: bfz:BAU07_01645

22. Glutamate-5-Semialdehyde Dehydrogenase, Glyoxysome, EC 1.2.1.41
   L-Glutamyl 5-phosphate + NADPH + H+ => L-Glutamate5-semialdehyde + NADP + Phosphate  (cytosol)
   Genes: bfz:BAU07_17890

23. D-4-Hydroxy-2-oxoglutarate glyoxylate-lyase, EC 4.1.1.3, 4.1.2.14, 4.1.3.16
   (2R)-2-hydroxy-4-oxopentanedioate <=> Pyruvate + Glyoxalate  (cytosol)
   Genes: thef:E1B22_09485

24. putrescine:pyruvate aminotransferase, EC 2.6.1.-, 2.6.1.113, 2.6.1.29
   Putrescine + Pyruvate <=> L-Alanine + 4-Aminobutanal  (cytosol)
   Genes: rva:Rvan_2083

25. 4-Aminobutyraldehyde:NAD+ oxidoreductase, EC 1.2.1.3
   4-Aminobutanal + H2O + NADP <=> GABA + NADPH + 2 H+  (cytosol)
   Genes: fri:FraEuI1c_3394 or cnc:CNE_BB1p05400 or sld:T261_0279 or rfr:Rfer_1025 or bfz:BAU07_00300

26. 1-pyrroline dehydrogenase, EC 1.2.1.-, 1.2.1.19, 1.2.1.3
   H2O + NAD + 4-Aminobutanal <=> NADH + 2 H+ + GABA  (cytosol)
   Genes: fri:FraEuI1c_3394 or cnc:CNE_BB1p05400 or sld:T261_0279 or rfr:Rfer_1025 or bfz:BAU07_00300

27. Acetyl-Coa:Putrescine N-Acetyltransferase, EC 2.3.1.57
   Acetyl-CoA + Putrescine => N-Acetylputrescine + CoA + H+  (cytosol)
   Genes: hmu:Hmuk_3105

28. N-Acetylputrescine:oxygen, EC 1.4.3.4
   N-Acetylputrescine + H2O + O2 => NH3 + H2O2 + N4-Acetylaminobutanal  (cytosol)
   Genes: bfz:BAU07_09140

29. N4-Acetylaminobutanal:NAD+ oxidoreductase, EC 1.2.1.3
   N4-Acetylaminobutanal + H2O + NAD <=> 4-Acetamidobutanoate + NADH + 2 H+  (cytosol)
   Genes: fri:FraEuI1c_3394 or cnc:CNE_BB1p05400 or sld:T261_0279 or rfr:Rfer_1025 or bfz:BAU07_00300

30. 1-Pyrroline-4-hydroxy-2-carboxylate aminohydrolase (decyclizing), EC 3.5.4.22
   NH3 + 2,5-Dioxopentanoate => 1-Pyrroline-4-hydroxy-2-carboxylate + H2O + H+  (cytosol)
   Genes: axy:AXYL_02984 or pmeg:FNZ07_07540 or bfz:BAU07_22035

31. 4-Guanidinobutanamide amidohydrolase, EC 3.5.1.4
   4-Guanidinobutanamide + H2O => 4-Guanidinobutanoate + NH3  (cytosol)
   Genes: bfz:BAU07_04970 or vei:Veis_0353 or bfz:BAU07_20490 or lagg:B0E33_10030 or bfz:BAU07_22165 or bfz:BAU07_20370

32. rxn05124, EC 1.4.3.-, 1.4.3.M3
   gamma-L-Glutamylputrescine + H2O + O2 => gamma-glutamyl-gamma-butyraldehyde + NH3 + H2O2  (cytosol)
   Genes: met:M446_5527 or bpla:bpln_2g21270 or cox:E0W60_30700

33. rxn05126, EC 1.2.1.-
   H2O + NAD + gamma-glutamyl-gamma-butyraldehyde <=> gamma-Glutamyl-GABA + NADH + 2 H+  (cytosol)
   Genes: bfz:BAU07_01935

34. gamma-glutamyl-gamma aminobutyric acid dehydrogenase, EC 1.2.1.-
   H2O + NADP + gamma-glutamyl-gamma-butyraldehyde <=> NADPH + 2 H+ + gamma-Glutamyl-GABA  (cytosol)
   Genes: bfz:BAU07_01935

35. Creatinine iminohydrolase, EC 3.5.4.1, 3.5.4.21
   H2O + H+ + Creatinine <=> N-Methylhydantoin + NH3  (cytosol)
   Genes: bfz:BAU07_12920

36. N-Methylimidazolidine-2,4-dione amidohydrolase (ATP-hydrolysing), EC 3.5.2.14
   N-Methylhydantoin + 2 H2O + ATP => N-Carbamoylsarcosine + ADP + Phosphate + 2 H+  (cytosol)
   Genes: bfz:BAU07_01420 or bfz:BAU07_12235 or bfz:BAU07_01415 or bfz:BAU07_03650 or bfz:BAU07_03645 or bfz:BAU07_03725 or bfz:BAU07_03730 or bfz:BAU07_12240

37. N-Carbamoylputrescine amidohydrolase, EC 3.5.1.53
   N-Carbamoylputrescine + H2O + 2 H+ => CO2 + NH3 + Putrescine  (cytosol)
   Genes: bfz:BAU07_03665

38. trans-4-Hydroxy-L-proline 2-epimerase, EC 5.1.1.8
   trans-4-Hydroxy-L-proline <=> cis-4-Hydroxy-D-proline  (cytosol)
   Genes: labp:FJ695_09480 or bfz:BAU07_18110

39. HPROa, EC 1.5.1.2
   NAD + trans-4-Hydroxy-L-proline <=> 3-Hydroxy-L-1-pyrroline-5-carboxylate + NADH + 2 H+  (cytosol)
   Genes: bfz:BAU07_11670

40. L-hydroxyproline dehydrogenase (NADP), EC 1.5.1.2
   NADP + trans-4-Hydroxy-L-proline <=> NADPH + 2 H+ + 3-Hydroxy-L-1-pyrroline-5-carboxylate  (cytosol)
   Genes: bfz:BAU07_11670

41. D-Aspartate:2-oxoglutarate aminotransferase, EC 2.6.1.21
   D-Aspartate + 4-Hydroxy-2-oxoglutarate <=> Oxaloacetate + 4-Hydroxy-L-glutamate  (cytosol)
   Genes: bfz:BAU07_24770

42. L-erythro-4-Hydroxyglutamate:NAD+ oxidoreductase, EC 1.5.1.12, 1.5.99.8
   4-Hydroxy-L-glutamate + NADH + 2 H+ <=> L-4-Hydroxyglutamatesemialdehyde + H2O + NAD  (cytosol)
   Genes: bfz:BAU07_09910 or bsm:BSM4216_3042

Subsystem: Arginine and proline metabolism